Pathway: Arginine biosynthesis - Carlito syrichta (Philippine tarsier)
KEGG pathway csyr00220
Organism: Carlito syrichta (Philippine tarsier) (Eukaryotes > Animals > Mammals > Primates)
Derived from the reference map by orthology, which does not show that the pathway is active here.
Class: Metabolism > Amino acid metabolism

Urea cycle (module M00029, complete in this genome)
Step 1: Ammonia => Carbamoyl phosphate. 2 ATP + Ammonia + CO2 + H2O <=> 2 ADP + Orthophosphate + Carbamoyl phosphate (R00149, EC 6.3.4.16). Catalysed by carbamoyl-phosphate synthase (ammonia): CPS1 (103265850).
Step 2: Carbamoyl phosphate + L-Ornithine => L-Citrulline. Carbamoyl phosphate + L-Ornithine <=> Orthophosphate + L-Citrulline (R01398, EC 2.1.3.3). Catalysed by ornithine carbamoyltransferase: 103253437.
Step 3: L-Citrulline + L-Aspartate => N-(L-Arginino)succinate. ATP + L-Citrulline + L-Aspartate <=> AMP + Diphosphate + N-(L-Arginino)succinate (R01954, EC 6.3.4.5). Catalysed by argininosuccinate synthase: ASS1 (103250031).
Step 4: N-(L-Arginino)succinate => L-Arginine + Fumarate. N-(L-Arginino)succinate <=> Fumarate + L-Arginine (R01086, EC 4.3.2.1). Catalysed by argininosuccinate lyase: ASL (103254738).
Step 5: L-Arginine => L-Ornithine + Urea. L-Arginine + H2O <=> L-Ornithine + Urea (R00551, EC 3.5.3.1). Catalysed by arginase: ARG2 (103262447), ARG1 (103274448).

Ornithine-ammonia cycle (module M00978, partly present)
Step 1: Ammonia => L-Glutamine. ATP + L-Glutamate + Ammonia <=> ADP + Orthophosphate + L-Glutamine (R00253, EC 6.3.1.2). Catalysed by glutamine synthetase: GLUL (103276955), 103259710.
Step 2: L-Glutamine => Carbamoyl phosphate. 2 ATP + L-Glutamine + HCO3- + H2O <=> 2 ADP + Orthophosphate + L-Glutamate + Carbamoyl phosphate (R00575, EC 6.3.5.5). Catalysed by carbamoyl-phosphate synthase / aspartate carbamoyltransferase / dihydroorotase: CAD (103251601).
Step 3: Carbamoyl phosphate => L-Citrulline. Reaction R01398 (103253437), as in step 2 of module M00029.
Step 4: L-Citrulline => N-(L-Arginino)succinate. Reaction R01954 (ASS1), as in step 3 of module M00029.
Step 5: N-(L-Arginino)succinate => L-Arginine. Reaction R01086 (ASL), as in step 4 of module M00029.
Step 6: L-Arginine => CO2 + Ammonia. Reaction R13308. No gene is listed for this step.

Further reactions
* N-Acetylornithine => L-Ornithine. N-Acetylornithine + H2O <=> Acetate + L-Ornithine (R00669, EC 3.5.1.14). Catalysed by aminoacylase: ACY1 (103260142).
* L-Glutamate <=> Ammonia. L-Glutamate + NAD+ + H2O <=> 2-Oxoglutarate + Ammonia + NADH + H+ (R00243, EC 1.4.1.3). Catalysed by glutamate dehydrogenase (NAD(P)+): GLUD1 (103262491).
* L-Glutamate <=> Ammonia. L-Glutamate + NADP+ + H2O <=> 2-Oxoglutarate + Ammonia + NADPH + H+ (R00248, EC 1.4.1.3). Catalysed by glutamate dehydrogenase (NAD(P)+): GLUD1.
* L-Arginine <=> L-Citrulline. 2 L-Arginine + 4 Oxygen + 3 NADPH + 3 H+ <=> 2 Nitric oxide + 2 L-Citrulline + 3 NADP+ + 4 H2O (R00557, EC 1.14.13.39). Catalysed by nitric-oxide synthase, brain: 103250172; nitric-oxide synthase, inducible: NOS2 (103274370); nitric-oxide synthase, endothelial: NOS3 (103275280).
* L-Glutamine => Ammonia. L-Glutamine + H2O <=> L-Glutamate + Ammonia (R00256, EC 3.5.1.2, 6.3.5.5). Catalysed by glutaminase: GLS (103256405), GLS2 (103275140); carbamoyl-phosphate synthase / aspartate carbamoyltransferase / dihydroorotase: CAD.
* 2-Oxoglutarate => L-Glutamate. L-Alanine + 2-Oxoglutarate <=> Pyruvate + L-Glutamate (R00258, EC 2.6.1.2). Catalysed by alanine transaminase: GPT (103272486), GPT2 (103257290).
* 2-Oxoglutarate => L-Glutamate. L-Aspartate + 2-Oxoglutarate <=> Oxaloacetate + L-Glutamate (R00355, EC 2.6.1.1). Catalysed by aspartate aminotransferase, cytoplasmic: GOT1 (103256787), GOT1L1 (103274954); aspartate aminotransferase, mitochondrial: GOT2 (103271722).

Compounds on the reference map, across all species
CO2; Ammonia; L-Glutamate; 2-Oxoglutarate; L-Aspartate; L-Arginine; L-Glutamine; L-Ornithine; Urea; Fumarate; Carbamoyl phosphate; L-Citrulline; N-Acetylornithine; N-Acetyl-L-glutamate; Urea-1-carboxylate; N-Acetyl-L-glutamate 5-semialdehyde; N-(L-Arginino)succinate; N-Acetyl-L-glutamate 5-phosphate; N-Acetyl-L-citrulline; LysW-L-glutamate; LysW-L-glutamyl 5-phosphate; LysW-L-glutamate 5-semialdehyde; LysW-L-ornithine

Modules complete in this genome
* Urea cycle (M00029)
* Arginine biosynthesis, ornithine => arginine (M00844)

Related pathways
* Citrate cycle (TCA cycle); Pyrimidine metabolism; Alanine, aspartate and glutamate metabolism; Arginine and proline metabolism; D-Amino acid metabolism; Nitrogen metabolism
